A KEGG organism pathway
Organism: Trichoderma asperellum (Eukaryotes > Fungi > Ascomycetes > Sordariomycetes)
The steps and any description are KEGG's general ones. This genome's genes are matched to them by orthology.

## Reactions
  Cyanamide => Urea. Urea <=> Cyanamide + H2O (R00778, EC 4.2.1.69). Catalysed by cyanamide hydratase: TrAFT101_011214 (36610484).
  Urea => CO2. Urea + H2O <=> CO2 + 2 Ammonia (R00131, EC 3.5.1.5). Catalysed by urease: URE1 (36617004).
  Urea => HCO3-. Urea + 2 H2O <=> HCO3- + 2 Ammonia (R13420, EC 3.5.1.5). Catalysed by urease: URE1.

Name of this pathway: Atrazine degradation - Trichoderma asperellum
KEGG pathway tasp00791
Class: Metabolism > Xenobiotics biodegradation and metabolism
